Putative Transporters in Pseudarthrobacter sulfonivorans Ar51
Subsystem of EMBL GEMs Pseudarthrobacter sulfonivorans Ar51, a genome-scale metabolic model of Pseudarthrobacter sulfonivorans Ar51. It holds 3 reactions and 1 gene.
The model file names no subsystems; reactions are grouped by the subsystem or pathway that their identifiers have in BiGG, VMH, KEGG or MetaCyc, so a group may be only a fragment of its pathway.

1. D-galactarte transport via proton symport, reversible (GALCTt2r)
   D-Galactarate [extracellular space] + H+ [extracellular space] <-> D-Galactarate [cytosol] + H+ [cytosol]

2. 3-hydroxycinnamic acid transport via proton symport, reversible (HCINNMt2r)
   3-hydroxycinnamic acid [extracellular space] + H+ [extracellular space] <-> 3-hydroxycinnamic acid [cytosol] + H+ [cytosol]
   Genes: WP_058931028.1

3. 3-(3-hydroxyphenyl)propionate transport via proton symport, reversible (HPPPNt2r)
   3-(3-hydroxy-phenyl)propionate [extracellular space] + H+ [extracellular space] <-> 3-(3-hydroxy-phenyl)propionate [cytosol] + H+ [cytosol]
   Genes: WP_058931028.1